One subsystem of AGORA2 Yersinia enterocolitica subsp palearctica YE P4, a genome-scale metabolic model of Yersinia enterocolitica subsp palearctica YE P4, version 2.01: 18 reactions and 8 genes.

reaction | equation | compartment | EC | gene rule | PMID
Hydrolysis of L-alanyl-L-aspartate | L-alanyl-L-aspartate + H2O ⇌ L-alanine + L-aspartate | cytosol | 3.4.11.23 | (YEP4_RS01170 or YEP4_RS09200 or YEP4_RS21620) or YEP4_RS02890 or YEP4_RS16725 or YEP4_RS17865 or YEP4_RS10345 or YEP4_RS00285 | -
Hydrolysis of L-alanyl-L-glutamine | L-alanyl-L-glutamine + H2O ⇌ L-alanine + L-glutamine | cytosol | 3.4.11.23 | (YEP4_RS21620 or YEP4_RS01170 or YEP4_RS09200) or YEP4_RS02890 or YEP4_RS16725 or YEP4_RS17865 or YEP4_RS10345 or YEP4_RS00285 | -
Hydrolysis of L-alanyl-L-glutamate | L-alanyl-L-glutamate + H2O ⇌ L-alanine + L-glutamate | cytosol | 3.4.11.23 | (YEP4_RS01170 or YEP4_RS09200 or YEP4_RS21620) or YEP4_RS02890 or YEP4_RS16725 or YEP4_RS17865 or YEP4_RS10345 or YEP4_RS00285 | -
Hydrolysis of L-alanylglycine | L-alanylglycine + H2O ⇌ L-alanine + Glycine | cytosol | 3.4.11.23 | (YEP4_RS09200 or YEP4_RS01170 or YEP4_RS21620) or YEP4_RS02890 or YEP4_RS16725 or YEP4_RS17865 or YEP4_RS10345 or YEP4_RS00285 | -
Hydrolysis of L-alanyl-L-histidine | L-alanyl-L-histidine + H2O ⇌ L-alanine + L-histidine | cytosol | 3.4.11.23 | (YEP4_RS21620 or YEP4_RS09200 or YEP4_RS01170) or YEP4_RS02890 or YEP4_RS16725 or YEP4_RS17865 or YEP4_RS10345 or YEP4_RS00285 | -
Hydrolysis of L-alanyl-L-leucine | L-alanyl-L-leucine + H2O ⇌ L-alanine + L-leucine | cytosol | 3.4.11.23 | (YEP4_RS09200 or YEP4_RS01170 or YEP4_RS21620) or YEP4_RS02890 or YEP4_RS16725 or YEP4_RS17865 or YEP4_RS10345 or YEP4_RS00285 | -
Hydrolysis of L-alanyl-L-threonine | L-alanyl-L-threonine + H2O ⇌ L-alanine + L-threonine | cytosol | 3.4.11.23 | (YEP4_RS09200 or YEP4_RS01170 or YEP4_RS21620) or YEP4_RS02890 or YEP4_RS16725 or YEP4_RS17865 or YEP4_RS10345 or YEP4_RS00285 | -
Hydrolysis of L-methionyl-L-alanine | H2O + L-methionyl-L-alanine ⇌ L-alanine + L-methionine | cytosol | 3.4.11.23 | (YEP4_RS01170 or YEP4_RS09200 or YEP4_RS21620) or YEP4_RS02890 or YEP4_RS16725 or YEP4_RS17865 or YEP4_RS10345 or YEP4_RS00285 | -
Hydrolysis of Glycyl-L-methionine | Glycyl-L-methionine + H2O ⇌ Glycine + L-methionine | cytosol | 3.4.11.23 | (YEP4_RS01170 or YEP4_RS09200 or YEP4_RS21620) or YEP4_RS02890 or YEP4_RS16725 or YEP4_RS17865 or YEP4_RS10345 or YEP4_RS00285 | -
Hydrolysis of Glycyl-L-asparagine | Glycyl-L-asparagine + H2O ⇌ L-asparagine + Glycine | cytosol | 3.4.11.23 | (YEP4_RS09200 or YEP4_RS01170 or YEP4_RS21620) or YEP4_RS02890 or YEP4_RS16725 or YEP4_RS17865 or YEP4_RS10345 or YEP4_RS00285 | -
Hydrolysis of Glycyl-L-aspartate | Glycyl-L-aspartate + H2O ⇌ L-aspartate + Glycine | cytosol | 3.4.11.23 | (YEP4_RS21620 or YEP4_RS01170 or YEP4_RS09200) or YEP4_RS02890 or YEP4_RS16725 or YEP4_RS17865 or YEP4_RS10345 or YEP4_RS00285 | -
Hydrolysis of Glycyl-L-glutamine | Glycyl-L-glutamine + H2O ⇌ L-glutamine + Glycine | cytosol | 3.4.11.23 | (YEP4_RS21620 or YEP4_RS01170 or YEP4_RS09200) or YEP4_RS02890 or YEP4_RS16725 or YEP4_RS17865 or YEP4_RS10345 or YEP4_RS00285 | -
Hydrolysis of Glycyl-L-glutamate | Glycyl-L-glutamate + H2O ⇌ L-glutamate + Glycine | cytosol | 3.4.11.23 | (YEP4_RS21620 or YEP4_RS01170 or YEP4_RS09200) or YEP4_RS02890 or YEP4_RS16725 or YEP4_RS17865 or YEP4_RS10345 or YEP4_RS00285 | -
Hydrolysis of Glycylleucine | Glycylleucine + H2O ⇌ Glycine + L-leucine | cytosol | 3.4.11.2 | (YEP4_RS21620 or YEP4_RS09200 or YEP4_RS01170) or YEP4_RS02890 or YEP4_RS16725 or YEP4_RS17865 or YEP4_RS10345 or YEP4_RS00285 | -
Hydrolysis of Glycylphenylalanine | Glycylphenylalanine + H2O ⇌ Glycine + L-phenylalanine | cytosol | 3.4.11.2 | (YEP4_RS09200 or YEP4_RS01170 or YEP4_RS21620) or YEP4_RS02890 or YEP4_RS16725 or YEP4_RS17865 or YEP4_RS10345 or YEP4_RS00285 | -
Hydrolysis of Prolylglycine | Glycylproline + H2O ⇌ Glycine + L-proline | cytosol | 3.4.13.18 | (YEP4_RS21620 or YEP4_RS01170 or YEP4_RS09200) or YEP4_RS02890 or YEP4_RS16725 or YEP4_RS17865 or YEP4_RS10345 or YEP4_RS00285 | -
Hydrolysis of Glycyl-L-tyrosine | Glycyl-L-tyrosine + H2O ⇌ Glycine + L-tyrosine | cytosol | 3.4.11.23 | (YEP4_RS21620 or YEP4_RS01170 or YEP4_RS09200) or YEP4_RS02890 or YEP4_RS16725 or YEP4_RS17865 or YEP4_RS10345 or YEP4_RS00285 | -
Gly-Cys aminopeptidase | Gly-Cys + H2O → L-cysteine + Glycine | cytosol | - | (YEP4_RS21620 or YEP4_RS09200 or YEP4_RS01170) or YEP4_RS02890 or YEP4_RS16725 or YEP4_RS17865 or YEP4_RS10345 or YEP4_RS00285 | -

Subsystem: Peptide metabolism